Carbohydrate-active enzymes of one genome, by CAZy family (locus or protein name [GenBank protein]).
Glycoside Hydrolases (GH) in 60 proteins; GlycosylTransferases (GT) in 43 proteins; Carbohydrate Esterases (CE) in 6 proteins; Carbohydrate-Binding Modules (CBM) in 8 proteins

GH1
  CA268_16260 [ARR60815.1]
  CA268_23325 [ARR62864.1]
  CA268_24465 [ARR62292.1]
GH2
  CA268_25775 [ARR62524.1]
  CA268_09205 (LacZ) [ARR59575.1]
  CA268_16895 [ARR60931.1]
GH3
  CA268_20155 [ARR61509.1]
  CA268_13325 [ARR60302.1]
GH4
  CA268_05085 [ARR58851.1]
  CA268_02580 [ARR58415.1]
  CA268_17520 [ARR61047.1]
GH8
  CA268_01595 [ARR58236.1]
GH13
  CA268_06210 [ARR59053.1]
  CA268_01845 [ARR58280.1]
  CA268_14835 [ARR60567.1]
  CA268_18550 [ARR61235.1]
GH19
  CA268_22110 [ARR61869.1]
GH23
  CA268_22625 [ARR61966.1]
  CA268_14065 (EmtA) [ARR60436.1]
  CA268_24790 [ARR62353.1]
  CA268_27250 [ARR63087.1]
  CA268_07285 [ARR62734.1]
GH23+CBM50+CBM50
  CA268_08465 [ARR59450.1]
GH24
  CA268_16535 [ARR60863.1]
  CA268_26835 [ARR62919.1]
  CA268_13610 [ARR60354.1]
GH25
  CA268_20010 [ARR61481.1]
GH31
  CA268_03655 [ARR58598.1]
  CA268_02380 [ARR58380.1]
  CA268_02340 [ARR58374.1]
  CA268_11790 [ARR60025.1]
GH32
  CA268_27970 [ARR63114.1]
  CA268_21380 [ARR61736.1]
GH36
  CA268_27960 [ARR63112.1]
GH37
  CA268_01520 (TreF) [ARR58224.1]
  CA268_14115 (TreA) [ARR60445.1]
GH38
  CA268_11190 [ARR59923.1]
GH63
  CA268_25795 [ARR62527.1]
GH65
  CA268_14870 [ARR60574.1]
GH73
  CA268_13170 (FlgJ) [ARR60272.1]
GH77
  CA268_00860 [ARR58104.1]
GH102
  CA268_23900 [ARR62192.1]
GH103
  CA268_23250 [ARR62070.1]
GH104
  CA268_15210 [ARR60630.1]
  CA268_19735 [ARR61431.1]
GH127
  CA268_01920 [ARR58295.1]
GH186
  CA268_13010 (MdoG) [ARR62779.1]
  CA268_15585 (MdoD) [ARR60696.1]
GHnc
  CA268_01840 [ARR58279.1]
  CA268_28845 [ARR63251.1]
  CA268_28030 [ARR63120.1]
  CA268_29605 [ARR63386.1]
  CA268_27520 [ARR63033.1]
  CA268_24150 [ARR62236.1]
  CA268_28495 [ARR63198.1]
  CA268_13275 [ARR60292.1]
GT2
  CA268_02100 [ARR58329.1]
  CA268_01605 (BcsA) [ARR58238.1]
  CA268_19480 [ARR61382.1]
  CA268_13015 [ARR60241.1]
  CA268_20835 [ARR61634.1]
  CA268_12890 [ARR60220.1]
  CA268_19365 [ARR61359.1]
  CA268_19355 [ARR61357.1]
  CA268_25050 [ARR62391.1]
  CA268_19500 [ARR61386.1]
  CA268_09290 [ARR59589.1]
GT2+GT2
  CA268_25075 [ARR62878.1]
GT4
  CA268_02165 [ARR58341.1]
  CA268_19360 [ARR61358.1]
  CA268_19425 [ARR61371.1]
  CA268_19455 [ARR61377.1]
  CA268_19490 [ARR61384.1]
GT5
  CA268_00930 [ARR58117.1]
GT8
  CA268_02140 [ARR58336.1]
  CA268_02155 [ARR58339.1]
  CA268_02150 [ARR58338.1]
GT9
  CA268_02125 [ARR58334.1]
  CA268_02170 [ARR58342.1]
  CA268_02120 [ARR58333.1]
GT19
  CA268_08315 [ARR59427.1]
GT20
  CA268_18385 [ARR61207.1]
GT26
  CA268_03160 [ARR58515.1]
GT28
  CA268_07845 [ARR59338.1]
GT30
  CA268_02175 [ARR58343.1]
GT35
  CA268_00865 [ARR58105.1]
  CA268_00925 [ARR58116.1]
GT51
  CA268_00730 [ARR58082.1]
  CA268_22425 [ARR61928.1]
  CA268_26430 [ARR62642.1]
  CA268_08145 [ARR59395.1]
GT56
  CA268_03150 [ARR58513.1]
GT83
  CA268_20850 [ARR61637.1]
GT107+GT107
  CA268_25010 [ARR62384.1]
GT119
  CA268_10740 [ARR59849.1]
  CA268_07840 [ARR59337.1]
GT120
  CA268_03155 [ARR58514.1]
GT121
  CA268_02130 [ARR58335.1]
GTnc
  CA268_25055 [ARR62877.1]
CE4+GH153
  CA268_12895 (PgaB) [ARR60221.1]
CE8
  CA268_11495 [ARR59971.1]
CE9
  CA268_10905 [ARR59872.1]
  CA268_26080 [ARR62577.1]
CE11
  CA268_07875 [ARR59344.1]
CEnc
  CA268_06800 [ARR62729.1]
CBM34+GH13
  CA268_09505 [ARR59627.1]
CBM48+GH13
  CA268_00945 [ARR58120.1]
  CA268_00940 [ARR58119.1]
CBM50
  CA268_23055 [ARR62039.1]
  CA268_18190 [ARR61171.1]
  CA268_23495 (NlpD) [ARR62113.1]
  CA268_24275 [ARR62257.1]

Name of this entry: Escherichia coli Z1002.